EMBL GEMs Rappaport israeli B08008: Cysteine Metabolism
Organism: Rappaport israeli B08008
12 reactions and 9 genes.
The model file names no subsystems; reactions are grouped by the subsystem or pathway that their identifiers have in BiGG, VMH, KEGG or MetaCyc, so a group may be only a fragment of its pathway.

1. Alanyl aminopeptidase (cys-gly), EC 3.4.13.18
   Cys-Gly + H2O -> L-Cysteine + Glycine  (cytosol)
   Genes: WP_072281558.1

2. Cysteine synthase  Thiosulfate, EC 2.5.1.47, 2.5.1.49, 4.2.99.8
   O-Acetyl-L-serine + Reduced thioredoxin + Thiosulfate <-> Acetate + L-Cysteine + H+ + Sulfite + Oxidized thioredoxin  (cytosol)
   Genes: WP_072281823.1

3. Sulfite reductase  NADPH2, EC 1.8.1.2
   5 H+ + 3 Nicotinamide adenine dinucleotide phosphate - reduced + Sulfite -> 3 H2O + Hydrogen sulfide + 3 Nicotinamide adenine dinucleotide phosphate  (cytosol)
   Genes: WP_078055497.1

4. Cysteine synthase, EC 2.5.1.65
   O-Acetyl-L-serine + Hydrogen sulfide -> Acetate + L-Cysteine + H+  (cytosol)
   Genes: WP_072281823.1

5. Cysteine synthase, EC 2.5.1.47, 2.5.1.65
   O-Acetyl-L-serine + Hydrogen sulfide -> Acetate + L-Cysteine  (cytosol)
   Genes: WP_072281823.1

6. Sulfate adenyltransferase, EC 2.7.7.4
   ATP + GTP + H2O + Sulfate -> Adenosine 5'-phosphosulfate + GDP + Phosphate + Diphosphate  (cytosol)
   Genes: WP_072282140.1

7. Adenylyl-sulfate kinase, EC 2.7.1.25
   Adenosine 5'-phosphosulfate + ATP -> ADP + H+ + 3'-Phosphoadenylyl sulfate  (cytosol)

8. Phosphoadenylyl-sulfate reductase (thioredoxin), EC 1.8.4.8
   3'-Phosphoadenylyl sulfate + Reduced thioredoxin -> 2 H+ + Adenosine 3',5'-bisphosphate + Sulfite + Oxidized thioredoxin  (cytosol)
   Genes: WP_072281465.1

9. 3',5'-bisphosphate nucleotidase, EC 3.1.3.7
   H2O + Adenosine 3',5'-bisphosphate -> AMP + Phosphate  (cytosol)
   Genes: WP_078055507.1

10. Phosphoadenylyl-sulfate reductase (glutaredoxin), EC 1.8.4.8
   Glutaredoxin (reduced) + 3'-Phosphoadenylyl sulfate -> Glutaredoxin (oxidized) + 2 H+ + Adenosine 3',5'-bisphosphate + Sulfite  (cytosol)
   Genes: WP_072281156.1 or WP_072281281.1

11. Serine O-acetyltransferase, EC 2.3.1.30
   Acetyl-CoA + L-Serine <-> O-Acetyl-L-serine + Coenzyme A  (cytosol)
   Genes: WP_072281660.1

12. O-acetyl-L-serine sulfhydrylase, EC 2.5.1.47
   O-Acetyl-L-serine + Thiosulfate -> Acetate + S-Sulfo-L-cysteine  (cytosol)
   Genes: WP_072281823.1

Genes: WP_072281823.1, WP_072281558.1, WP_078055507.1, WP_072281465.1, WP_072281156.1, WP_072281281.1, WP_072282140.1, WP_072281660.1, WP_078055497.1